Exchange/demand reaction in Rahnella aquatilis CIP 78 65 ATCC 33071
Subsystem of AGORA2 Rahnella aquatilis CIP 78 65 ATCC 33071, a genome-scale metabolic model of Rahnella aquatilis CIP 78 65 ATCC 33071, version 2.01. It holds 190 reactions and 102 genes.

reaction | equation | compartment | EC | gene rule | PMID
Demand for ATP, Cytosolic | ATP + H2O => ADP + H+ + phosphate | cytosol | - | - | -
DNA replication | => DNA replication | cytosol | - | RAHAQ2_RS03040 and RAHAQ2_RS21315 and RAHAQ2_RS03155 and unknown genes and RAHAQ2_RS04515 and RAHAQ2_RS16345 and RAHAQ2_RS05675 and unknown gene and (RAHAQ2_RS00010 or RAHAQ2_RS16155) and RAHAQ2_RS20050 and unknown genes and RAHAQ2_RS00025 and unknown gene and RAHAQ2_RS20950 and RAHAQ2_RS03170 and RAHAQ2_RS15650 and RAHAQ2_RS06590 and unknown gene and RAHAQ2_RS14350 and RAHAQ2_RS00015 and RAHAQ2_RS10000 | -
Protein biosynthesis | => Protein biosynthesis | cytosol | - | RAHAQ2_RS01735 and RAHAQ2_RS01895 and RAHAQ2_RS01805 and RAHAQ2_RS02260 and RAHAQ2_RS03965 and RAHAQ2_RS13830 and RAHAQ2_RS21550 and RAHAQ2_RS19535 and unknown gene and RAHAQ2_RS01830 and RAHAQ2_RS01790 and RAHAQ2_RS13515 and RAHAQ2_RS01800 and RAHAQ2_RS01825 and RAHAQ2_RS07675 and RAHAQ2_RS25260 and RAHAQ2_RS21555 and RAHAQ2_RS01850 and RAHAQ2_RS01795 and RAHAQ2_RS01780 and RAHAQ2_RS02265 and RAHAQ2_RS08600 and RAHAQ2_RS01815 and RAHAQ2_RS20430 and RAHAQ2_RS01775 and RAHAQ2_RS14400 and RAHAQ2_RS16220 and RAHAQ2_RS01740 and RAHAQ2_RS01630 and RAHAQ2_RS13815 and RAHAQ2_RS01765 and RAHAQ2_RS18685 and RAHAQ2_RS01860 and RAHAQ2_RS02270 and RAHAQ2_RS03545 and RAHAQ2_RS01405 and RAHAQ2_RS01845 and RAHAQ2_RS01840 and RAHAQ2_RS19530 and RAHAQ2_RS02390 and (RAHAQ2_RS16395 or RAHAQ2_RS25230) and RAHAQ2_RS01760 and RAHAQ2_RS02490 and RAHAQ2_RS02385 and RAHAQ2_RS03465 and RAHAQ2_RS05340 and RAHAQ2_RS07305 and RAHAQ2_RS20425 and RAHAQ2_RS18695 and RAHAQ2_RS13820 and (RAHAQ2_RS25070 or RAHAQ2_RS24755) and RAHAQ2_RS20420 and unknown gene and RAHAQ2_RS01820 and RAHAQ2_RS05740 and RAHAQ2_RS13840 and RAHAQ2_RS01635 and RAHAQ2_RS01770 and RAHAQ2_RS00125 and RAHAQ2_RS01730 and RAHAQ2_RS01745 and RAHAQ2_RS08650 and RAHAQ2_RS01785 and RAHAQ2_RS03530 and RAHAQ2_RS24465 and RAHAQ2_RS13825 and RAHAQ2_RS01810 and RAHAQ2_RS01750 and RAHAQ2_RS03045 and unknown gene and RAHAQ2_RS04440 and RAHAQ2_RS01755 and RAHAQ2_RS00120 and RAHAQ2_RS15640 and RAHAQ2_RS19185 and RAHAQ2_RS08795 and RAHAQ2_RS04535 | -
RNA transcription | => RNA transcription | cytosol | - | RAHAQ2_RS03540 and RAHAQ2_RS16935 and unknown genes and RAHAQ2_RS02470 and unknown gene and RAHAQ2_RS01855 and RAHAQ2_RS03070 and RAHAQ2_RS03035 and unknown gene and RAHAQ2_RS20415 and RAHAQ2_RS20410 and RAHAQ2_RS25255 | -
Boundary reactions, cytosol, leaves the system: 4-Hydroxy-benzyl alcohol; 5-deoxyribose; 5-Methylthio-D-ribose; Hydroquinone.
Boundary reactions, cytosol, both ways: 4,5-dihydroxy-2,3-pentanedione; Produced biomass.
Boundary reactions, extracellular space, both ways: (S)-propane-1,2-diol; meso-2,6-Diaminoheptanedioate; 2-Dehydro-3-deoxy-D-gluconate; 2-Hydroxyphenylacetate; 5-Fluorouracil; 7-Aminoclonazepam; L-cysteate(1-); Acetate; Acetaldehyde; N-acetyl-D-glucosamine; (R)-Acetoin; Adenosine; Adenosylcobalamin; 2-Oxoglutarate; D-alanine; L-alanine; L-alanyl-L-aspartate; L-alanyl-L-glutamine; L-alanyl-L-glutamate; L-alanylglycine; L-alanyl-L-histidine; L-alanyl-L-leucine; L-alanyl-L-threonine; Allantoin; 7-Amino Nitrozepam; L-arabinose; Arbutin; L-arginine; arsenite; arsenate; L-aspartate; butanesulfonate; calcium(2+); Cob(I)alamin; Cob(II)alamin; Cadmium; cellobiose; L-cysteinylglycine; Chloramphenicol; Choline; Citrate; Chloride; Carbon dioxide; Co2+; cytosine; Cu2+; Cytidine; Clonazepam; 2-deoxyadenosine; Deoxycytidine; Gemcitabine; 2,2-Difluorodeoxyuridine; Deoxyguanosine; Diacetyl; Deoxyinosine; 2-deoxy-D-ribose; Deoxyuridine; Ethanolamine; ethanesulfonate; Ethanol; 5-Fluorocytosine; Fe2+; Fe3+; Ferrichrome; Formate; D-Fructose; Fumarate; D-Galactose; D-Galactarate; D-Galactonate; galactitol; D-Galacturonate; D-Glucosamine; glycolaldehyde; D-glucose; D-gluconate; D-glucarate(2-); D-glucuronate; L-glutamine; L-glutamate; Glycine; Glycyl-L-asparagine; Glycyl-L-aspartate; glycine betaine; Glycerol; Glycerol 3-phosphate; Gly-Cys; Glycyl-L-glutamine; Glycyl-L-glutamate; Glycylleucine; Glycyl-L-methionine; Glycylphenylalanine; Glycylproline; Glycyl-L-tyrosine; proton; Water; Hexadecanoate (n-C16:0); hexanesulfonate; Hg2+; L-histidine; Hypoxanthine; L-isoleucine; myo-inositol; Inosine; Isethionic acid; potassium; D-lactate; L-lactate; Lactulose; Lactose; L-leucine; L-lysine; L-malate; Maltose; Maltohexaose; maltotriose; D-Mannose; mannotriose (beta-1,4); Melibiose; D-Methionine; L-methionine; L-methionyl-L-alanine; L-methionine-R-sulfoxide; L-Methionine Sulfoxide; magnesium; Mn2+; D-Mannitol; 3-(n-Morpholino)Propanesulfonic Acid; methanesulfonate; Sodium; Nitrosochloramphenicol; Ammonium; nickel; NMN; Nitrite; Nitrate; Nitrazepam, Benzalin, Neozepam; O2; octadecanoate (n-C18:0); Ornithine; oxalate(2-); Lead; L-phenylalanine; Protoheme; hydrogenphosphate; (R)-Pantothenate; Diphosphate; Phenylpropanoate; L-proline; Putrescine.
Boundary reactions, extracellular space, both ways: R406; R788 (Fostamatinib); Raffinose; D-ribose; L-Rhamnose; Salicin; D-glucitol; D-serine; L-serine; Siroheme; sulfate; Spermidine; Stachyose; Succinate; Sucrose; sulfoacetate; Taurine; Thiamin; Thymidine; Trehalose; L-tryptophan; thiosulfate(2-); tetradecanoate (n-C14:0); L-tyrosine; uracil; Uridine; L-valine; Xanthine; aldehydo-D-xylose; Zinc.

Genes: RAHAQ2_RS03040, RAHAQ2_RS21315, RAHAQ2_RS03155, RAHAQ2_RS04515, RAHAQ2_RS16345, RAHAQ2_RS05675, RAHAQ2_RS00010, RAHAQ2_RS16155, RAHAQ2_RS20050, RAHAQ2_RS00025, RAHAQ2_RS20950, RAHAQ2_RS03170, RAHAQ2_RS15650, RAHAQ2_RS06590, RAHAQ2_RS14350, RAHAQ2_RS00015, RAHAQ2_RS10000, RAHAQ2_RS01735, RAHAQ2_RS01895, RAHAQ2_RS01805, RAHAQ2_RS02260, RAHAQ2_RS03965, RAHAQ2_RS13830, RAHAQ2_RS21550, RAHAQ2_RS19535, RAHAQ2_RS01830, RAHAQ2_RS01790, RAHAQ2_RS13515, RAHAQ2_RS01800, RAHAQ2_RS01825, RAHAQ2_RS07675, RAHAQ2_RS25260, RAHAQ2_RS21555, RAHAQ2_RS01850, RAHAQ2_RS01795, RAHAQ2_RS01780, RAHAQ2_RS02265, RAHAQ2_RS08600, RAHAQ2_RS01815, RAHAQ2_RS20430, RAHAQ2_RS01775, RAHAQ2_RS14400, RAHAQ2_RS16220, RAHAQ2_RS01740, RAHAQ2_RS01630, RAHAQ2_RS13815, RAHAQ2_RS01765, RAHAQ2_RS18685, RAHAQ2_RS01860, RAHAQ2_RS02270, RAHAQ2_RS03545, RAHAQ2_RS01405, RAHAQ2_RS01845, RAHAQ2_RS01840, RAHAQ2_RS19530, RAHAQ2_RS02390, RAHAQ2_RS16395, RAHAQ2_RS25230, RAHAQ2_RS01760, RAHAQ2_RS02490, RAHAQ2_RS02385, RAHAQ2_RS03465, RAHAQ2_RS05340, RAHAQ2_RS07305, RAHAQ2_RS20425, RAHAQ2_RS18695, RAHAQ2_RS13820, RAHAQ2_RS25070, RAHAQ2_RS24755, RAHAQ2_RS20420, RAHAQ2_RS01820, RAHAQ2_RS05740, RAHAQ2_RS13840, RAHAQ2_RS01635, RAHAQ2_RS01770, RAHAQ2_RS00125, RAHAQ2_RS01730, RAHAQ2_RS01745, RAHAQ2_RS08650, RAHAQ2_RS01785, RAHAQ2_RS03530, RAHAQ2_RS24465, RAHAQ2_RS13825, RAHAQ2_RS01810, RAHAQ2_RS01750, RAHAQ2_RS03045, RAHAQ2_RS04440, RAHAQ2_RS01755, RAHAQ2_RS00120, RAHAQ2_RS15640, RAHAQ2_RS19185, RAHAQ2_RS08795, RAHAQ2_RS04535, RAHAQ2_RS03540, RAHAQ2_RS16935, RAHAQ2_RS02470, RAHAQ2_RS01855, RAHAQ2_RS03070, RAHAQ2_RS03035, RAHAQ2_RS20415, RAHAQ2_RS20410, RAHAQ2_RS25255